MapMan bin: Cellular respiration > tricarboxylic acid cycle > succinyl-CoA ligase heterodimer > subunit beta
Species: Sorghum bicolor
Database: MapMan bin assignment (PLAZA 5.0)
Identifier: 2.3.5.2
Parent bin: Cellular respiration > tricarboxylic acid cycle > succinyl-CoA ligase heterodimer

Genes assigned to this bin (1):
- LOC8066155 (succinate--CoA ligase [ADP-forming] subunit beta, mitochondrial)
